Fatty Acid Degradation in Propionicicella superfundia DSM 22317
Subsystem of EMBL GEMs Propionicicella superfundia DSM 22317, a genome-scale metabolic model of Propionicicella superfundia DSM 22317. It holds 3 reactions and 3 genes.
The model file names no subsystems; reactions are grouped by the subsystem or pathway that their identifiers have in BiGG, VMH, KEGG or MetaCyc, so a group may be only a fragment of its pathway.

1. Acyl-CoA dehydrogenase (butanoyl-CoA), EC 1.3.99.2
   Crotonoyl-CoA + H+ + NADH => Butanoyl-CoA + NAD+  (cytosol)
   Genes: WP_028708182.1

2. Acyl-CoA dehydrogenase (hexanoyl-CoA), EC 1.3.1.44
   H+ + Trans-Hex-2-enoyl-CoA + NADH => Hexanoyl-CoA (n-C6:0CoA) + NAD+  (cytosol)
   Genes: WP_028708182.1

3. Fatty acid  CoA ligase  tetradecanoate
   ATP + CoA + Tetradecanoate (n-C14:0) => AMP + Diphosphate + Tetradecanoyl-CoA (n-C14:0CoA)  (cytosol)
   Genes: WP_028708073.1 or WP_028708983.1

Genes: WP_028708182.1, WP_028708073.1, WP_028708983.1